Organism: Arabidopsis thaliana
Source: MapMan bin assignment (MapMan store resource 532)

Genes assigned to this bin (1):
- AT3G03990 (alpha/beta-Hydrolases superfamily protein)

MapMan bin: Phytohormone action > strigolactone > perception and signal transduction > receptor protein (D14)
Identifier: 11.9.2.1
Parent bin: Phytohormone action > strigolactone > perception and signal transduction
